Tetrahydrofolate interconversion in Strongyloides ratti

Class: One-carbon metabolism. Proteins placed by automatic annotation (unreviewed entries).

Member: glycine hydroxymethyltransferase (EC 2.1.2.1). Genes: SRAE_2000017200 (A0A090L6X1)
  (6R)-5,10-methylene-5,6,7,8-tetrahydrofolate + glycine + H2O = (6S)-5,6,7,8-tetrahydrofolate + L-serine [RHEA:15481]
Member: methylenetetrahydrofolate reductase (NADPH) (EC 1.5.1.53); methylenetetrahydrofolate reductase [NAD(P)H] (EC 1.5.1.20). Genes: SRAE_2000345600 (A0A090LG84)
  (6S)-5-methyl-5,6,7,8-tetrahydrofolate + NADP(+) = (6R)-5,10-methylene-5,6,7,8-tetrahydrofolate + NADPH + H(+) [RHEA:19817]
Member: methenyltetrahydrofolate cyclohydrolase (EC 3.5.4.9); formate--tetrahydrofolate ligase (EC 6.3.4.3). Genes: SRAE_2000286700 (A0A090MZ28)
  (6R)-5,10-methenyltetrahydrofolate + H2O = (6R)-10-formyltetrahydrofolate + H(+) [RHEA:23700]
  (6S)-5,6,7,8-tetrahydrofolate + formate + ATP = (6R)-10-formyltetrahydrofolate + ADP + phosphate [RHEA:20221]
